Organism: Glaciimonas PAMC28666, genome GCF_016917355.1 (Betaproteobacteria); 1 of 6 orthologous groups of one pathway present.

- RnfB, Na+-translocating ferredoxin:NAD+ oxidoreductase RNF, RnfB subunit (COG2878; EC 7.2.1.2): JQN73_RS18785 (WP_205320472.1, 255 aa)
  2 reduced [2Fe-2S]-[ferredoxin] + Na(+)(in) + NAD(+) + H(+) = 2 oxidized [2Fe-2S]-[ferredoxin] + Na(+)(out) + NADH
Not found in this genome: RnfA (COG4657), RnfC (COG4656), RnfD (COG4658), RnfE (COG4660), RnfG (COG4659)

Pathway or system: Na+-translocating Fd:NADH oxidoreductase.
